Pyruvate fermentation to lactate in Cairina moschata

Class: Fermentation. Proteins placed by automatic annotation (unreviewed entries).

Sub-pathway: (S)-lactate from pyruvate
Step 1 of 1: L-lactate dehydrogenase (EC 1.1.1.27). Genes: ENSCMMG00000005250.1 (A0A8C3BPJ0), ENSCMMG00000008742.1 (A0A8C3GJA4)
  (S)-lactate + NAD(+) = pyruvate + NADH + H(+) [RHEA:23444]
